# Carbohydrate metabolism > sorbitol metabolism > aldose 6-phosphate reductase

Organism: Triticum turgidum
Source: MapMan bin assignment (PLAZA 5.0)

Genes assigned to this bin (2):
- TRITD3Bv1G009820
- TRITD6Bv1G030040

Identifier: 3.5.1
Parent bin: Carbohydrate metabolism > sorbitol metabolism
